Reactions with no subsystem in Fistulifera solaris (part 4 of 10)
Subsystem of phaeogem Fistulifera solaris, a genome-scale metabolic model of Fistulifera solaris. It holds 1096 reactions and 4134 genes.

378. cathepsin A (3.4.16.5-RXN)
   a carboxypeptidase C substrate + H2O -> a peptide + a proteinogenic amino acid  (cytosol)
   Genes: (FisN_15Lh006 and FisN_15Hh006) or (FisN_2Hh373 and FisN_2Lh373) or (FisN_17Lh260 and FisN_17Hh260)

379. carboxypeptidase D (3.4.17.12-RXN)
   a [peptide]-with a C-terminal L-arginine + H2O -> a peptide + L-arginine  (cytosol)
   Genes: (FisN_3Lh284 and FisN_3Hh284) or (FisN_8Hu110) or (FisN_2Hh373 and FisN_2Lh373) or (FisN_15Hh281 and FisN_15Lh281 and FisN_15Hh166 and FisN_15Lh166) or (FisN_17Lu179) or (FisN_19Lh079 and FisN_19Hh079) or (FisN_24Hh212 and FisN_23Hh005 and FisN_24Lh212 and FisN_23Lh005) or (FisN_1Hh444 and FisN_1Lh444 and FisN_32Hh026 and FisN_32Lh026)

380. ATP:L-arginine N-phosphotransferase (ARGININE-KINASE-RXN)
   L-arginine + ATP <-> H+ + Nω-phospho-L-arginine + ADP  (cytosol)
   Genes: FisN_2Hh565 and FisN_2Lh565

381. 3.4.11.1-RXN (3.4.17.19-RXN)
   a carboxypeptidase Taq substrate + H2O -> a proteinogenic amino acid + a peptide  (cytosol)
   Genes: FisN_10Hh258 and FisN_10Lh258

382. Folatepolyglutamate(n) (3.4.17.21-RXN)
   a [protein] with C-terminal α-L-glutamate + H2O -> a peptide + L-glutamate  (cytosol)
   Genes: (FisN_26Lh056 and FisN_26Hh056) or (FisN_2Hh205 and FisN_2Lh205) or (FisN_UnNu041 and FisN_UnNu055)

383. cathepsin X (3.4.18.1-RXN)
   a cathepsin X substrate + H2O -> a peptide + an L-amino acid  (cytosol)
   Genes: (FisN_15Lh145 and FisN_15Hh145) or (FisN_1Lh388 and FisN_6Lh302 and FisN_6Hh302 and FisN_6Hh300 and FisN_1Hh388 and FisN_6Lh300) or (FisN_13Lh093 and FisN_1Lh723 and FisN_1Hh723 and FisN_13Hh093) or (FisN_6Hh054 and FisN_6Lh054) or (FisN_9Hh209 and FisN_9Lh209)

384. rhomboid-like protein (3.4.21.105-RXN)
   H2O + type-1 transmembrane proteins -> cleaved type-1 transmembrane proteins  (cytosol)
   Genes: FisN_10Lu351

385. chymotrypsin C (3.4.21.2-RXN)
   a chymotrypsin C substrate + H2O -> a peptide + a peptide  (cytosol)
   Genes: (FisN_13Lh099) or (FisN_13Hh099)

386. trypsin (3.4.21.4-RXN)
   a trypsin substrate + H2O -> a peptide + a peptide  (cytosol)
   Genes: FisN_5Lh177 and FisN_5Hh177 and FisN_7Hh172 and FisN_10Hh214 and FisN_7Lh172 and FisN_5Lh196 and FisN_10Lh214 and FisN_11Hh255 and FisN_11Lh255 and FisN_29Hh018 and FisN_23Hh006 and FisN_12Hh102 and FisN_29Lh018 and FisN_12Lh102 and FisN_5Hh196 and FisN_23Lh006

387. component factor D (3.4.21.46-RXN)
   complement factor B + H2O -> complement factor Ba + complement factor Bb  (cytosol)
   Genes: FisN_23Lh006

388. actase (3.4.21.7-RXN)
   a fibrin + H2O -> a peptide + a peptide  (cytosol)
   Genes: FisN_3Hh004 and FisN_11Hu038 and FisN_31Hh027 and FisN_3Hh064 and FisN_3Lh004 and FisN_31Lh027 and FisN_3Hu005 and FisN_24Lh239 and FisN_3Hh045 and FisN_11Hh151 and FisN_3Lh045 and FisN_24Hh239 and FisN_3Lh064 and FisN_11Lh151 and FisN_11Lu039

389. signal peptidase I (3.4.21.89-RXN)
   a peptide with a leader sequence + H2O -> a peptide + a leader sequence  (cytosol)
   Genes: (FisN_7Lh076 and FisN_7Hh076) or (FisN_7Lh341 and FisN_7Hh341) or (FisN_25Lh160 and FisN_25Hh160) or (FisN_37Lh006 and FisN_37Hh006) or (FisN_21Lh065) or (FisN_21Hh065) or (FisN_17Hh133) or (FisN_17Lh133)

390. calcium-activated neutral protease II (3.4.22.53-RXN)
   a calpain-2 substrate + H2O -> 2 a peptide + 2 H+  (cytosol)
   Genes: FisN_18Hh237 and FisN_2Hh288 and FisN_2Lh288 and FisN_18Lh237

391. 3.4.22.54-RXN
   a calpain-3 substrate + H2O -> 2 a peptide + 2 H+  (cytosol)
   Genes: (FisN_5Hh368 and FisN_5Lh368) or (FisN_18Hh237 and FisN_2Hh288 and FisN_2Lh288 and FisN_18Lh237)

392. sentrin-specific protease 1 (3.4.22.68-RXN)
   H2O + a small ubiquitin-like modifier (SUMO) propeptide -> a mature small ubiquitin-like modifier (SUMO) peptide  (cytosol)
   Genes: (FisN_2Lh071 and FisN_2Hh071) or (FisN_17Hh195 and FisN_17Lh195) or (FisN_19Lh066 and FisN_19Hh066) or (FisN_15Hh078 and FisN_15Lh078) or (FisN_39Lh010 and FisN_9Lh226 and FisN_39Hh010 and FisN_9Hh226) or (FisN_7Lh179 and FisN_7Hh179)

393. insulysin (3.4.24.56-RXN)
   an insulysin substrate + H2O -> 2 a peptide + 2 H+  (cytosol)
   Genes: (FisN_17Lh043 and FisN_17Hh043) or (FisN_20Hh118 and FisN_20Lh118) or (FisN_12Hh290 and FisN_12Lh290) or (FisN_21Hh139 and FisN_21Lh139) or (FisN_17Hh250 and FisN_17Lh250)

394. mitochondrial-processing peptidase subunit alpha (3.4.24.64-RXN)
   a mitochondrial preprotein including a mitochondrial targeting sequence + H2O -> an MPP-processed mitochondrial protein + a peptide  (cytosol)
   Genes: (FisN_12Hh356 and FisN_12Lh356) or (FisN_21Lh232 and FisN_21Hh232) or (FisN_25Hh176 and FisN_2Lh561 and FisN_2Hh561 and FisN_25Lh176 and FisN_25Lh014 and FisN_25Hh014) or (FisN_12Hh155 and FisN_12Lh155) or (FisN_15Hh178 and FisN_15Lh178) or (FisN_13Hh380 and FisN_13Lh380) or (FisN_22Hh137 and FisN_22Lh137)

395. mitochondrial intermediate peptidase (3.4.24.59-RXN)
   an MPP-processed mitochondrial protein + H2O -> an octapeptide + a fully-processed mitochondrial protein  (cytosol)
   Genes: (FisN_7Lh313 and FisN_7Hh313) or (FisN_18Hh134 and FisN_18Lh134)

396. endothelin-converting enzyme (3.4.24.71-RXN)
   H2O + big endothelin -> endothelin 1 + a peptide  (cytosol)
   Genes: (FisN_17Lh246 and FisN_17Hh246) or (FisN_25Lh185) or (FisN_25Hh185)

397. peptide deformylase (3.5.1.27-RXN)
   H2O + an N-formyl-L-methionylaminoacyl-tRNA -> a L-methionylaminoacyl-tRNA + formate  (cytosol)
   Genes: FisN_4Hh057 and FisN_4Lh057

398. peptide deformylase (3.5.1.88-RXN)
   a [protein] N-terminal-formyl-L-methionine + H2O -> an N-terminal L-methionyl-[protein] + formate  (cytosol)
   Genes: FisN_4Hh057 and FisN_4Lh057

399. 3.5.5.1-RXN
   a nitrile + 2 H2O -> a carboxylate + ammonium  (cytosol)
   Genes: (FisN_8Hh208 and FisN_8Lh208) or (FisN_2Lh187 and FisN_2Hh187)

400. P1,P4-Bis(5'-nucleosyl)-tetraphosphate nucleotidohydrolase (3.6.1.17-RXN)
   P1,P4-bis(5'-guanosyl) tetraphosphate + H2O -> GTP + GMP + 2 H+  (cytosol)
   Genes: FisN_23Lh121 and FisN_23Hh121

401. P1,P4-Bis(5'-nucleosyl)-tetraphosphate nucleotidebisphosphohydrolase (3.6.1.41-RXN)
   H2O + P1,P4-bis(5'-adenosyl) tetraphosphate -> 2 H+ + 2 ADP  (cytosol)
   Genes: FisN_21Hh079 and FisN_21Lh079

402. DIPP (3.6.1.52-RXN)
   H2O + a pyrophosphate-containing inositol phosphate -> phosphate + a myo-inositol-polyphosphate  (cytosol)
   Genes: (FisN_1Lh414 and FisN_1Hh414) or (FisN_8Lh261 and FisN_8Hh261) or (FisN_29Hh100 and FisN_29Lh100)

403. phospholipid-transporting ATPase (3.6.3.1-RXN)
   a phospholipid [extracellular] + ATP [cytosol] + H2O [cytosol] -> a phospholipid [cytosol] + ADP [cytosol] + phosphate [cytosol] + H+ [cytosol]
   Genes: (FisN_6Hh212 and FisN_6Lh212) or (FisN_2Lu430 and FisN_22Lh257 and FisN_33Lh057 and FisN_20Hh079 and FisN_14Hh306 and FisN_9Lh028 and FisN_2Hh036 and FisN_20Hu174 and FisN_20Lh079 and FisN_19Lh031 and FisN_19Hh031 and FisN_20Hh177 and FisN_20Hu002 and FisN_2Lu398 and FisN_2Hu382 and FisN_20Lh177 and FisN_20Hh210 and FisN_14Lh377 and FisN_20Hu212 and FisN_20Hu176 and FisN_2Hu408 and FisN_9Hu031 and FisN_2Lh036 and FisN_3Hu583 and FisN_9Hh028 and FisN_14Hh377 and FisN_20Lu004 and FisN_33Hh057 and FisN_14Lh306 and FisN_9Hu030 and FisN_20Hu211 and FisN_22Hh257) or (FisN_6Lh222 and FisN_6Hh222) or (FisN_3Hh503 and FisN_3Lh503) or (FisN_13Hh277 and FisN_13Lh277)

404. Potassium ABC transporter (3.6.3.10-RXN)
   H2O [cytosol] + K+ [extracellular] + ATP [cytosol] + H+ [cytosol] -> ADP [cytosol] + phosphate [cytosol] + H+ [cytosol] + K+ [cytosol]
   Genes: FisN_32Lh047 and FisN_32Hh047

405. Dipeptide transport via ABC system (ala-asp) (3.6.3.23-RXN)
   an oligopeptide [extracellular] + H2O [cytosol] + ATP [cytosol] -> an oligopeptide [cytosol] + phosphate [cytosol] + ADP [cytosol] + H+ [cytosol]
   Genes: FisN_4Lh305 and FisN_4Hh305

406. oligopeptidase B (3.4.21.83-RXN)
   an oligopeptide + H2O -> 2 a peptide  (cytosol)
   Genes: (FisN_17Hh097 and FisN_17Lh097) or (FisN_2Lh193 and FisN_2Hh193)

407. oligopeptidase A (3.4.24.70-RXN)
   H2O + an oligopeptide -> 2 a peptide  (cytosol)
   Genes: (FisN_25Lh127 and FisN_30Hh080 and FisN_30Lh080 and FisN_25Hh127) or (FisN_15Lh052 and FisN_15Hh052)

408. Cd2+/Zn2+-exporting ATPase (3.6.3.3-RXN)
   Cd2+ [cytosol] + ATP [cytosol] + H2O [cytosol] -> Cd2+ [extracellular] + ADP [cytosol] + phosphate [cytosol] + H+ [cytosol]
   Genes: FisN_18Hh138 and FisN_7Hh274 and FisN_7Lh274 and FisN_18Lh138

409. Manganese-ABC transport (3.6.3.35-RXN)
   ATP [cytosol] + H2O [cytosol] + Mn2+ [extracellular] -> ADP [cytosol] + phosphate [cytosol] + H+ [cytosol] + Mn2+ [cytosol]
   Genes: FisN_3Lh191 and FisN_3Hh191

410. ATP phosphohydrolase (peptide-exporting) (3.6.3.43-RXN)
   H2O [cytosol] + ATP [cytosol] + an antigen peptide [cytosol] -> an antigen peptide [extracellular] + phosphate [cytosol] + ADP [cytosol] + H+ [cytosol]
   Genes: (FisN_4Lh305 and FisN_4Hh305) or (FisN_1Lh057 and FisN_1Hh057) or (FisN_18Lh235 and FisN_18Hh235) or (FisN_16Hu272 and FisN_16Hh277 and FisN_16Lh277 and FisN_16Hu273 and FisN_16Lu275 and FisN_16Lu274) or (FisN_3Lh546 and FisN_3Hh546)

411. ATP-binding cassette, subfamily B (MDR/TAP), member 1 (3.6.3.44-RXN)
   ATP [cytosol] + a xenobiotic [cytosol] + H2O [cytosol] -> ADP [cytosol] + phosphate [cytosol] + a xenobiotic [extracellular]
   Genes: (FisN_16Lh277) or (FisN_16Hh277)

412. H+-transporting ATPase (3.6.3.6-RXN)
   H+ [cytosol] + ATP [cytosol] + H2O [cytosol] -> 2 H+ [extracellular] + ADP [cytosol] + phosphate [cytosol]
   Genes: (FisN_19Lh294 and FisN_19Hh294) or (FisN_19Lh275 and FisN_19Hh275 and FisN_2Lh110 and FisN_11Hh095 and FisN_19Hh273 and FisN_11Lh095 and FisN_19Lh273 and FisN_2Hh110) or (FisN_10Hh227 and FisN_10Lh227) or (FisN_13Hh224 and FisN_13Lh224) or (FisN_38Lh012 and FisN_38Hh012 and FisN_30Lh015 and FisN_30Hh015) or (FisN_11Lh168 and FisN_11Hh168) or (FisN_30Lh034 and FisN_30Hh034) or (FisN_2Hh162 and FisN_2Lh162) or (FisN_13Hh282 and FisN_13Lh282) or (FisN_8Lh224 and FisN_8Hh224)

413. sodium/potassium-transporting ATPase subunit alpha (3.6.3.9-RXN)
   2 K+ [extracellular] + 3 Na+ [cytosol] + H2O [cytosol] + ATP [cytosol] -> phosphate [cytosol] + ADP [cytosol] + H+ [cytosol] + 2 K+ [cytosol] + 3 Na+ [extracellular]
   Genes: FisN_32Lh047 and FisN_32Hh047

414. ATP phosphohydrolase (protein-secreting) (3.6.4.3-RXN)
   a microtubule + ATP + H2O -> an α/β tubulin heterodimer + ADP + phosphate + H+  (cytosol)
   Genes: (FisN_4Hh069 and FisN_4Lh069) or (FisN_4Lh288 and FisN_4Hh288) or (FisN_15Hh155 and FisN_15Lh155) or (FisN_17Hh092 and FisN_17Lh092) or (FisN_34Lh023 and FisN_34Hh023)

415. 4-nitrophenyl phosphatase (4-NITROPHENYLPHOSPHATASE-RXN)
   4-nitrophenyl phosphate + H2O -> 4-nitrophenol + phosphate + H+  (cytosol)
   Genes: (FisN_3Hh612) or (FisN_3Lh612)

416. D-dopachrome carboxy-lyase (4.1.1.84-RXN)
   D-dopachrome + H+ -> 5,6-dihydroxyindole + CO2  (cytosol)
   Genes: (FisN_23Hh031 and FisN_23Lh031) or (FisN_8Hh189 and FisN_8Lh189)

417. rxn02346 (4.1.2.20-RXN)
   (2S,3S)-2,3-dihydroxy-5-oxohexanedioate -> pyruvate + tartronate semialdehyde  (cytosol)
   Genes: FisN_1Lh520 and FisN_1Hh520

418. 1-aminocyclopropane-1-carboxylate deaminase (4.1.99.4-RXN)
   1-aminocyclopropane-1-carboxylate + H2O -> ammonium + 2-oxobutanoate  (cytosol)
   Genes: (FisN_11Lh072 and FisN_11Hh072) or (FisN_9Lh290 and FisN_9Hh290)

419. (R)-2-hydroxybutanoate dehydrogenase (NADP+) (RXN-13719)
   (R)-2-hydroxybutanoate + NADP+ <-> 2-oxobutanoate + NADPH + H+  (cytosol)
   Genes: FisN_12Hh081 and FisN_1Lh253 and FisN_1Hh253 and FisN_12Lh081

420. 5'-nucleotidase (5-NUCLEOTID-RXN)
   a ribonucleoside 5'-monophosphate + H2O -> a ribonucleoside + phosphate  (cytosol)
   Genes: (FisN_3Hh369 and FisN_3Lh369) or (FisN_5Hh125) or (FisN_5Lh125)

421. thioredoxin domain-containing protein 10 (5.3.4.1-RXN)
   a protein with incorrect disulfide bonds -> a protein with correct disulfide bonds  (cytosol)
   Genes: (FisN_41Hh006 and FisN_41Lh006) or (FisN_1Lh046 and FisN_1Hh046) or (FisN_5Hh330 and FisN_5Lh330) or (FisN_4Hh471 and FisN_4Lh471) or (FisN_4Lh086 and FisN_4Hh086) or (FisN_27Hh064 and FisN_27Lh064) or (FisN_5Lh285 and FisN_5Hh285) or (FisN_31Hh039 and FisN_31Lh039) or (FisN_19Hh284 and FisN_19Lh284) or (FisN_21Lh069 and FisN_39Hh017 and FisN_39Lh017 and FisN_21Hh069) or (FisN_7Hh215 and FisN_7Lh215) or (FisN_1Hh343 and FisN_19Hh284 and FisN_19Lh284) or (FisN_34Hh024 and FisN_34Lh024) or (FisN_10Hh309 and FisN_10Lh309) or (FisN_25Lh074 and FisN_25Hh074) or (FisN_1Lh417) or (FisN_1Hh417) or (FisN_13Hu188) or (FisN_16Lh248)

422. DNA topoisomerase III (5.99.1.3-RXN)
   a double stranded DNA + ATP -> phosphate + a negatively supercoiled DNA + ADP  (cytosol)
   Genes: (FisN_1Lh519 and FisN_1Hh519) or (FisN_19Lh168 and FisN_19Hh168) or (FisN_2Hh411 and FisN_2Lh411) or (FisN_6Hh369 and FisN_6Lh369) or (FisN_11Hh149 and FisN_11Lh149) or (FisN_39Lh028 and FisN_39Hh028) or (FisN_23Hh047 and FisN_23Lh047) or (FisN_10Lh252 and FisN_10Hh252) or (FisN_23Hh047 and FisN_11Hh149 and FisN_11Lh149 and FisN_23Lh047) or (FisN_1Lh147 and FisN_1Hh147) or (FisN_14Lh084) or (FisN_14Hh084)

423. DNA topoisomerase III (5.99.1.2-RXN)
   a negatively supercoiled DNA -> a relaxed DNA  (cytosol)
   Genes: (FisN_4Hh399 and FisN_4Lh399) or (FisN_11Hh149 and FisN_11Lh149) or (FisN_23Hh047 and FisN_23Lh047) or (FisN_10Lh252 and FisN_10Hh252) or (FisN_19Lh168 and FisN_19Hh168) or (FisN_2Hh411 and FisN_2Lh411) or (FisN_1Lh147 and FisN_14Hh084 and FisN_14Lh084 and FisN_1Hh147) or (FisN_6Hh369 and FisN_6Lh369) or (FisN_18Hh305 and FisN_18Lh305) or (FisN_23Hh047 and FisN_11Hh149 and FisN_11Lh149 and FisN_23Lh047)

424. TTL (6.3.2.25-RXN)
   ATP + detyrosinated α-tubulin + L-tyrosine -> tyrosinated α-tubulin + ADP + phosphate + H+  (cytosol)
   Genes: (FisN_23Lh231 and FisN_23Hh231) or (FisN_4Hh355 and FisN_4Lh355)

425. aspartyl-tRNA(Asn)/glutamyl-tRNA(Gln) amidotransferase subunit A (6.3.5.6-RXN)
   L-glutamine + an L-aspartyl-[tRNAAsn] + ATP + H2O -> H+ + L-glutamate + an L-asparaginyl-[tRNAAsn] + phosphate + ADP  (cytosol)
   Genes: (FisN_8Lh357 and FisN_8Hh357) or (FisN_5Hh341 and FisN_5Lh341) or (FisN_17Lh041 and FisN_17Hh041)

426. L-asparaginyl-tRNAasn hydrolase (RXN-12460)
   an L-asparaginyl-[tRNAAsn] + H2O -> L-asparagine + tRNAAsn + H+  (cytosol)
   Genes: (FisN_2Lh296 and FisN_2Hh296) or (FisN_8Lu038) or (FisN_6Hh386 and FisN_6Lh386)

427. aspartyl-tRNA(Asn)/glutamyl-tRNA(Gln) amidotransferase subunit A (6.3.5.7-RXN)
   L-glutamine + an L-glutamyl-[tRNAGln] + ATP + H2O -> ADP + L-glutamate + an L-glutaminyl-[tRNAGln] + phosphate + H+  (cytosol)
   Genes: (FisN_8Lh357 and FisN_8Hh357) or (FisN_5Hh341 and FisN_5Lh341) or (FisN_17Lh041 and FisN_17Hh041)

428. Thiosulfate-ABC transport (ABC-7-RXN)
   ATP [cytosol] + thiosulfate [extracellular] + H2O [cytosol] -> ADP [cytosol] + phosphate [cytosol] + thiosulfate [cytosol] + H+ [cytosol]
   Genes: FisN_38Lh017 and FisN_38Hh017

429. Sulfate-ABC transport (ABC-70-RXN)
   ATP [cytosol] + sulfate [extracellular] + H2O [cytosol] -> ADP [cytosol] + sulfate [cytosol] + phosphate [cytosol] + H+ [cytosol]
   Genes: FisN_38Lh017 and FisN_38Hh017

430. Acetylcholine aectylhydrolase (ACETYLCHOLINESTERASE-RXN)
   H2O + acetylcholine -> H+ + acetate + choline  (cytosol)
   Genes: FisN_4Lh368 and FisN_4Hh368

431. acylaminoacyl-peptidase (ACYLAMINOACYL-PEPTIDASE-RXN)
   an N-acylated peptide + H2O -> an N-acylated amino acid + a peptide  (cytosol)
   Genes: FisN_1Hh690 and FisN_1Lh690

432. 1-acylglycerone phosphate reductase (ACYLGLYCERONE-PHOSPHATE-REDUCTASE-RXN)
   1-palmitoylglycerone 3-phosphate + NADPH + H+ -> 1-palmitoyl-sn-glycerol 3-phosphate + NADP+  (cytosol)
   Genes: (FisN_10Lh111 and FisN_10Hh111) or (FisN_1Hh655)

433. 1,3-diphosphoglycerate phosphatase (ACYLPHOSPHATASE-RXN)
   H2O + an acyl phosphate -> phosphate + a carboxylate + H+  (cytosol)
   Genes: (FisN_15Hh107 and FisN_15Lh107) or (FisN_4Hh522 and FisN_22Lh231 and FisN_4Lh522 and FisN_22Hh231)

434. acylpyruvate hydrolase (ACYLPYRUVATE-HYDROLASE-RXN)
   a 3-acylpyruvate + H2O -> a carboxylate + pyruvate + H+  (cytosol)
   Genes: FisN_21Hh155 and FisN_21Lh155

435. adenylate cyclase 10 (ADENYLATECYC-RXN)
   ATP -> cyclic-AMP + diphosphate  (cytosol)
   Genes: (FisN_2Lu430 and FisN_22Lh257 and FisN_33Lh057 and FisN_20Hh079 and FisN_14Hh306 and FisN_9Lh028 and FisN_2Hh036 and FisN_20Hu174 and FisN_20Lh079 and FisN_19Lh031 and FisN_19Hh031 and FisN_20Hh177 and FisN_20Hu002 and FisN_2Lu398 and FisN_2Hu382 and FisN_20Lh177 and FisN_20Hh210 and FisN_14Lh377 and FisN_20Hu212 and FisN_20Hu176 and FisN_2Hu408 and FisN_9Hu031 and FisN_2Lh036 and FisN_3Hu583 and FisN_9Hh028 and FisN_14Hh377 and FisN_20Lu004 and FisN_33Hh057 and FisN_14Lh306 and FisN_9Hu030 and FisN_20Hu211 and FisN_22Hh257) or (FisN_4Lh220 and FisN_4Hu221 and FisN_4Hh220) or (FisN_3Hh262 and FisN_21Hh077 and FisN_21Lh077 and FisN_3Lh262) or (FisN_26Lh030 and FisN_26Hh030) or (FisN_7Hu063 and FisN_7Hh003 and FisN_7Lu064 and FisN_7Lh003 and FisN_UnNu031) or (FisN_23Hh062)

436. cAMP-specific phosphodiesterase 4 (RXN0-5038)
   cyclic-AMP + H2O -> H+ + AMP  (cytosol)
   Genes: (FisN_8Hh205 and FisN_8Lh205) or (FisN_1Hh215 and FisN_1Lh215) or (FisN_10Hh267 and FisN_10Lh268 and FisN_10Lh106 and FisN_10Lh267 and FisN_14Hu308 and FisN_10Hh106 and FisN_10Hh268)

437. Adenylylsulfate sulfohydrolase (ADENYLYLSULFATASE-RXN)
   adenosine 5'-phosphosulfate + H2O -> 2 H+ + sulfate + AMP  (cytosol)
   Genes: FisN_2Hh205 and FisN_2Lh205

438. alkaline phosphatase (ALKAPHOSPHA-RXN)
   a phosphate monoester + H2O -> an alcohol + phosphate  (cytosol)
   Genes: (FisN_1Lh234 and FisN_1Hh234) or (FisN_4Lh346 and FisN_4Hh346) or (FisN_20Lh239 and FisN_27Hh044 and FisN_20Hh239 and FisN_19Hh207 and FisN_19Lh207 and FisN_1Lh234 and FisN_1Hh234 and FisN_27Lh044) or (FisN_20Lh239 and FisN_20Hh239) or (FisN_2Hh200 and FisN_2Lh200 and FisN_10Hh043 and FisN_10Lh043) or (FisN_15Hh117) or (FisN_15Lh117)

439. alpha-L-fucosidase (ALPHA-L-FUCOSIDASE-RXN)
   H2O + an α-L-fucoside -> an alcohol + L-fucopyranose  (cytosol)
   Genes: FisN_8Hh189 and FisN_8Lh189

440. Acylamide amidohydrolase AmiE (AMIDASE-RXN)
   a monocarboxylic acid amide + H2O -> a monocarboxylate + ammonium  (cytosol)
   Genes: (FisN_12Lu181) or (FisN_10Hh244 and FisN_10Lh244) or (FisN_7Hh061 and FisN_7Lh061)

441. Aliphatic-amine oxidase (AMINEOXID-RXN)
   an aliphatic amine + H2O + dioxygen -> an aldehyde + ammonium + hydrogen peroxide  (cytosol)
   Genes: (FisN_11Hh110 and FisN_11Lh110) or (FisN_24Lh207 and FisN_24Hh207) or (FisN_28Lh009 and FisN_28Hh009) or (FisN_21Lh257 and FisN_21Hh257) or (FisN_UnNu015 and FisN_23Hh197 and FisN_23Lh197 and FisN_4Lu510) or (FisN_13Hh302 and FisN_13Lh302)

442. aminoacylase (AMINOACYLASE-RXN)
   an N-acylated aliphatic-L-amino acid + H2O -> a carboxylate + an aliphatic L-amino acid  (cytosol)
   Genes: (FisN_21Lh085 and FisN_21Hh085) or (FisN_18Hh209 and FisN_18Lh209)

443. peptidyl-tRNA hydrolase ICT1 (AMINOCYL-TRNA-HYDROLASE-RXN)
   H2O + an N-modified aminoacyl-[tRNA] -> an uncharged tRNA + an N-modified amino acid + H+  (cytosol)
   Genes: (FisN_6Hh386 and FisN_6Lh386) or (FisN_2Lh296 and FisN_2Hh296) or (FisN_8Lu038)

444. apyrase (APYRASE-RXN)
   ATP + 2 H2O -> AMP + 2 phosphate + 2 H+  (cytosol)
   Genes: (FisN_5Hh008 and FisN_5Lh008) or (FisN_30Hh003 and FisN_30Lh003) or (FisN_6Hh314 and FisN_6Lh314) or (FisN_5Lh327) or (FisN_7Lh001) or (FisN_7Hh001)

445. aspartoacylase (ASPARTOACYLASE-RXN)
   an N-acyl-L-aspartate + H2O -> L-aspartate + a carboxylate  (cytosol)
   Genes: FisN_17Hh283 and FisN_17Lh283

446. ampicillinase (BETA-LACTAMASE-RXN)
   a β-lactam + H2O -> a substituted β-amino acid + H+  (cytosol)
   Genes: FisN_14Hh251 and FisN_14Lh251

447. Biotin-amide amidohydrolase (BIOTINIDASE-RXN)
   biotin amide + H2O -> biotin + ammonium  (cytosol)
   Genes: FisN_9Lh093 and FisN_9Hh093

448. P1,P3-Bis(5'-adenosyl) triphosphate adenylohydrolase (BIS5-ADENOSYL-TRIPHOSPHATASE-RXN)
   P1,P3-bis(5'-adenosyl) triphosphate + H2O -> 2 H+ + AMP + ADP  (cytosol)
   Genes: FisN_2Lh187 and FisN_2Hh187

449. cob(I)alamin adenosyltransferase (BTUR2-RXN)
   2 ATP + 2 cob(II)inamide + a [reduced flavoprotein] -> 2 adenosylcobinamide + 2 triphosphate + an [oxidized flavoprotein] + 2 H+  (cytosol)
   Genes: FisN_18Hh215 and FisN_18Lh215

450. carbonyl reductase 3 (CARBONYL-REDUCTASE-NADPH-RXN)
   a secondary alcohol + NADP+ <-> a ketone + NADPH + H+  (cytosol)
   Genes: (FisN_29Hh127 and FisN_29Lh126 and FisN_29Hh125 and FisN_29Lh125 and FisN_29Hh126 and FisN_29Lh127) or (FisN_17Lh182 and FisN_17Hh182)

451. Palmitoyl-CoA:L-carnitine O-palmitoyltransferase (CARNITINE-O-PALMITOYLTRANSFERASE-RXN)
   palmitoyl-CoA + L-carnitine <-> O-palmitoyl-L-carnitine + CoA  (cytosol)
   Genes: FisN_3Lh183 and FisN_3Hh183

452. S-Adenosyl-L-methionine:carnosine N-methyltransferase (CARNOSINE-N-METHYLTRANSFERASE-RXN)
   S-adenosyl-L-methionine + carnosine -> H+ + S-adenosyl-L-homocysteine + anserine  (cytosol)
   Genes: (FisN_22Hh155 and FisN_22Lh155) or (FisN_6Hh290 and FisN_22Hh155 and FisN_22Lh155 and FisN_6Lh290) or (FisN_6Hh290 and FisN_6Lh290)

453. catechol O-methyltransferase (CATECHOL-O-METHYLTRANSFERASE-RXN)
   S-adenosyl-L-methionine + a catechol -> a guaiacol + S-adenosyl-L-homocysteine + H+  (cytosol)
   Genes: (FisN_3Hh144 and FisN_3Lh144) or (FisN_3Hh338) or (FisN_3Lh338)

454. manganese-dependent ADP-ribose/CDP-alcohol diphosphatase (CDP-GLYCEROL-PYROPHOSPHATASE-RXN)
   CDP-glycerol + H2O -> 2 H+ + sn-glycerol 3-phosphate + CMP  (cytosol)
   Genes: FisN_4Lh346 and FisN_4Hh346

455. glycerol-3-phosphate dehydrogenase (GLYC3PDEHYDROG-RXN)
   sn-glycerol 3-phosphate + ubiquinone-8 -> ubiquinol-8 + glycerone phosphate  (cytosol)
   Genes: (FisN_3Lh478 and FisN_3Hh478) or (FisN_10Lh296 and FisN_10Hh296) or (FisN_16Lh076 and FisN_16Hh076) or (FisN_2Hh123 and FisN_2Lh123)

456. fructose-bisphosphate aldolase, class I (RXN-19916)
   D-sedoheptulose 1-phosphate <-> glycerone phosphate + D-erythrose  (cytosol)
   Genes: (FisN_16Lh094 and FisN_16Hh094) or (FisN_3Hh223 and FisN_3Lh223) or (FisN_5Lh450 and FisN_5Hh450) or (FisN_5Lh005 and FisN_5Hh005) or (FisN_25Hh188 and FisN_25Lh188) or (FisN_3Lh040 and FisN_3Hh040) or (FisN_10Hh165 and FisN_10Lh165) or (FisN_1Hh002) or (FisN_4Hh077) or (FisN_10Hh410) or (FisN_3Lh429) or (FisN_3Hh429) or (FisN_10Lh410) or (FisN_4Lh077) or (FisN_1Lh002)

457. glycerol-3-phosphate dehydrogenase (RXN-21405)
   menaquinone-9 + sn-glycerol 3-phosphate -> menaquinol-9 + glycerone phosphate  (cytosol)
   Genes: (FisN_3Lh478 and FisN_3Hh478) or (FisN_16Lh076 and FisN_16Hh076) or (FisN_10Lh296 and FisN_10Hh296) or (FisN_2Hh123 and FisN_2Lh123)

458. sn-glycerol 3-phosphate:ubiquinone oxidoreductase (RXN0-5258-Yeast)
   ubiquinone-6 + sn-glycerol 3-phosphate -> ubiquinol-6 + glycerone phosphate  (cytosol)
   Genes: (FisN_3Lh478 and FisN_3Hh478) or (FisN_10Lh296 and FisN_10Hh296) or (FisN_2Hh123 and FisN_2Lh123) or (FisN_16Lh076 and FisN_16Hh076)

459. arylsulfatase A (CEREBROSIDE-SULFATASE-RXN)
   a sulfatide + H2O -> a cerebroside + H+ + sulfate  (cytosol)
   Genes: (FisN_3Hh565) or (FisN_3Lh565)

460. flavanone lyase (decyclizing) (CHALCONE-ISOMERASE-RXN)
   a chalcone <-> a flavanone  (cytosol)
   Genes: (FisN_10Lh088 and FisN_10Hh088) or (FisN_28Hh012 and FisN_28Lh012) or (FisN_32Hh059 and FisN_32Lh059) or (FisN_10Lh088 and FisN_24Hh121 and FisN_24Hh120 and FisN_9Hh348 and FisN_10Hh088 and FisN_24Lh121 and FisN_9Lh348 and FisN_24Lh120)

461. cholinesterase (CHOLINESTERASE-RXN)
   an acylcholine + H2O -> choline + a carboxylate + H+  (cytosol)
   Genes: (FisN_19Lh116 and FisN_19Hh116) or (FisN_4Lh368 and FisN_4Hh368)

462. cinnamyl-alcohol dehydrogenase (CINNAMYL-ALCOHOL-DEHYDROGENASE-RXN)
   NADP+ + cinnamyl alcohol <-> cinnamaldehyde + NADPH + H+  (cytosol)
   Genes: FisN_9Lh078 and FisN_9Hh078

463. CoA:NAD+ oxidoreductase (COA-DISULFIDE-REDUCTASE-NADH-RXN)
   2 CoA + NADP+ <-> CoA-disulfide + NADPH + H+  (cytosol)
   Genes: FisN_29Lu103

464. 2',3 '-cyclic AMP phosphodiesterase (CYCPHOSDIESTER-RXN)
   a ribonucleoside 2',3'-cyclic phosphate + H2O -> a ribonucleoside 3'-phosphate + H+  (cytosol)
   Genes: FisN_4Lh346 and FisN_4Hh346

465. 3'-mononucleotidase (3-NUCLEOTID-RXN)
   a ribonucleoside 3'-phosphate + H2O -> a ribonucleoside + phosphate  (cytosol)
   Genes: FisN_2Lh468 and FisN_2Hh468

466. (S,S)-tartrate hydro-lyase (D--TARTRATE-DEHYDRATASE-RXN)
   D-tartrate <-> H2O + oxaloacetate  (cytosol)
   Genes: FisN_14Hh278 and FisN_14Lh278

467. citrate synthase (RXN-21228)
   glycolyl-CoA + H2O + oxaloacetate -> 1,2-dihydroxypropane-1,2,3-tricarboxylate + CoA + H+  (cytosol)
   Genes: FisN_16Hh174 and FisN_16Lh174

468. D-Arginine amidinohydrolase (D-ARGINASE-RXN)
   H2O + D-arginine <-> urea + D-ornithine  (cytosol)
   Genes: FisN_1Hh406 and FisN_1Lh406

469. 3-Guanidinopropanoate amidinopropionase (GUANIDINOPROPIONASE-RXN)
   H2O + 3-guanidinopropanoate <-> urea + β-alanine  (cytosol)
   Genes: FisN_1Hh406 and FisN_1Lh406

470. D-threo-aldose 1-dehydrogenase (D-THREO-ALDOSE-1-DEHYDROGENASE-RXN)
   a D-threo-aldose + NAD+ <-> a (2S,3R)-aldono-1,5-lactone + NADH + H+  (cytosol)
   Genes: (FisN_36Hh022 and FisN_36Lh022) or (FisN_6Lu159 and FisN_6Lu254 and FisN_6Hu158 and FisN_10Lh255 and FisN_10Hh255) or (FisN_1Lh424)

471. D-Cysteine sulfide-lyase (deaminating) (DCYSDESULF-RXN)
   H2O + D-cysteine -> hydrogen sulfide + ammonium + pyruvate  (cytosol)
   Genes: (FisN_18Lh001 and FisN_18Hh001) or (FisN_11Lh072 and FisN_11Hh072) or (FisN_9Lh290 and FisN_9Hh290)

472. 2,4-dienoyl-CoA reductase (DIENOYLCOAREDUCT-RXN)
   (2E,4Z)-deca-2,4-dienoyl-CoA + NADPH + H+ -> (2E)-dec-2-enoyl-CoA + NADP+  (cytosol)
   Genes: (FisN_21Lh143 and FisN_21Hh143) or (FisN_9Lu251)

473. dimethylargininase (DIMETHYLARGININASE-RXN)
   H2O + Nω,Nω-dimethyl-L-arginine -> dimethylamine + L-citrulline  (cytosol)
   Genes: (FisN_1Lh697 and FisN_1Hh697) or (FisN_4Hh286 and FisN_4Lh286)

474. D-serine ammonia-lyase (DSERDEAM-RXN)
   D-serine -> pyruvate + ammonium  (cytosol)
   Genes: FisN_5Lh254 and FisN_5Hh254

475. endopolyphosphatase (ENDOPOLYPHOSPHATASE-RXN)
   a polyphosphate + H2O <-> an oligophosphate  (cytosol)
   Genes: FisN_1Lh414 and FisN_1Hh414

476. (5-L-glutamyl)-peptide:amino-acid 5-glutamyltransferase (GAMMA-GLUTAMYLTRANSFERASE-RXN)
   a 5-L-glutamyl-[peptide] + an amino acid -> an α-(5-L-glutamyl)-amino acid + a peptide + 2 H+  (cytosol)
   Genes: FisN_21Lh171 and FisN_16Hh143 and FisN_16Lh143 and FisN_21Hh171

477. glucose-6-phosphate 1-epimerase (GLUCOSE-6-PHOSPHATE-1-EPIMERASE-RXN)
   α-D-glucose 6-phosphate <-> β-D-glucose 6-phosphate  (cytosol)
   Genes: (FisN_7Hh338 and FisN_7Lh338) or (FisN_23Hh149 and FisN_23Lh149)

478. myo-inositol-1-phosphate synthase (RXN66-579)
   β-D-glucose 6-phosphate -> 1D-myo-inositol 3-monophosphate  (cytosol)
   Genes: (FisN_23Hh104 and FisN_23Lh104) or (FisN_6Hh344 and FisN_6Lh344)

479. glucosylceramidase (GLUCOSYLCERAMIDASE-RXN)
   a β-D-glucosyl-N-acylsphingosine + H2O -> a sphingosine ceramide + D-glucopyranose  (cytosol)
   Genes: FisN_9Lh145 and FisN_9Hh145

480. alpha-glycerol phosphatase (GLYCEROL-1-PHOSPHATASE-RXN)
   glycerol 1-phosphate + H2O -> glycerol + phosphate  (cytosol)
   Genes: FisN_22Hh185 and FisN_22Lh185 and FisN_24Lh126 and FisN_24Hh126

481. Xanthosine-5'-phosphate:ammonia ligase (AMP-forming) (GMP-SYN-NH3-RXN)
   XMP + ammonia + ATP -> GMP + AMP + diphosphate + H+  (cytosol)
   Genes: FisN_UnNu112 and FisN_5Hu276

482. GDP phosphohydrolase (GUANOSINE-DIPHOSPHATASE-RXN)
   GDP + H2O -> H+ + GMP + phosphate  (cytosol)
   Genes: (FisN_30Hh003 and FisN_30Lh003) or (FisN_5Hh008 and FisN_5Lh008)

483. guanylate cyclase soluble subunit beta (GUANYLCYC-RXN)
   GTP -> cyclic-GMP + diphosphate  (cytosol)
   Genes: (FisN_2Lu430 and FisN_22Lh257 and FisN_33Lh057 and FisN_20Hh079 and FisN_14Hh306 and FisN_9Lh028 and FisN_2Hh036 and FisN_20Hu174 and FisN_20Lh079 and FisN_19Lh031 and FisN_19Hh031 and FisN_20Hh177 and FisN_20Hu002 and FisN_2Lu398 and FisN_2Hu382 and FisN_20Lh177 and FisN_20Hh210 and FisN_14Lh377 and FisN_20Hu212 and FisN_20Hu176 and FisN_2Hu408 and FisN_9Hu031 and FisN_2Lh036 and FisN_3Hu583 and FisN_9Hh028 and FisN_14Hh377 and FisN_20Lu004 and FisN_33Hh057 and FisN_14Lh306 and FisN_9Hu030 and FisN_20Hu211 and FisN_22Hh257) or (FisN_7Hu063 and FisN_7Hh003 and FisN_7Lu064 and FisN_7Lh003 and FisN_UnNu031) or (FisN_5Hu044) or (FisN_5Hu043) or (FisN_5Hu042)

484. Guanosine 3',5'-cyclic phosphate 5'-nucleotidohydrolase (35-CYCLIC-GMP-PHOSPHODIESTERASE-RXN)
   cyclic-GMP + H2O -> H+ + GMP  (cytosol)
   Genes: (FisN_8Hh205 and FisN_8Lh205) or (FisN_9Hh214 and FisN_9Lh214) or (FisN_1Hh183 and FisN_1Lh183)

485. glucokinase (HEXOKINASE-RXN)
   a D-hexose + ATP -> D-hexose 6-phosphate + ADP + H+  (cytosol)
   Genes: (FisN_32Lh071 and FisN_32Hh071) or (FisN_3Hh515 and FisN_3Lh515) or (FisN_17Lh032 and FisN_17Hh032)

486. cystathionine gamma-lyase (HOMOSERDEAM-RXN)
   L-homoserine -> 2-oxobutanoate + ammonium  (cytosol)
   Genes: (FisN_33Hh020 and FisN_33Lh020) or (FisN_16Hh257) or (FisN_16Lh257)

487. dihydrolipoyllysine-residue (3-methylbutanoyl)transferase (ISOVALERYLCOA-DHLIPOAMIDE-RXN)
   3-methylbutanoyl-CoA + an [apo BCAA dehydrogenase E2 protein] N6-dihydrolipoyl-L-lysine <-> a [apo BCAA dehydrogenase E2 protein] N6-S-[3-methylbutanoyl]dihydrolipoyl-L-lysine + CoA  (cytosol)
   Genes: FisN_22Hh145 and FisN_22Lh145

488. ATP:kanamycin 3'-O-phosphotransferase (KANAMYCIN-KINASE-RXN)
   a kanamycin + ATP -> a kanamycin 3'-phosphate + ADP + H+  (cytosol)
   Genes: (FisN_9Lh245 and FisN_9Hh245) or (FisN_23Lh029 and FisN_23Hh029)

489. (R,R)-Tartrate hydro-lyase (LTARTDEHYDRA-RXN)
   L-tartrate -> oxaloacetate + H2O  (cytosol)
   Genes: FisN_14Hh278 and FisN_14Lh278

490. carboxypeptidase N regulatory subunit (LYSINEARGININE-CARBOXYPEPTIDASE-RXN)
   a protein with a basic C-terminal amino-acid + H2O -> a peptide + a basic amino acid  (cytosol)
   Genes: FisN_12Lh364

491. lysophospholipase II (LYSOPHOSPHOLIPASE-RXN)
   a 2-lysophosphatidylcholine + H2O -> a carboxylate + sn-glycero-3-phosphocholine + H+  (cytosol)
   Genes: (FisN_6Hh243 and FisN_6Lh243) or (FisN_21Hh150 and FisN_21Lh150) or (FisN_26Lh016 and FisN_26Hh016) or (FisN_4Lh504 and FisN_30Hh004 and FisN_4Hh504 and FisN_30Lh004) or (FisN_22Hu251)

492. dihydrolipoyllysine-residue (2-methylbutanoyl)transferase (MBCOA-DHLIPOAMIDE-RXN)
   (2S)-2-methylbutanoyl-CoA + an [apo BCAA dehydrogenase E2 protein] N6-dihydrolipoyl-L-lysine <-> an [apo BCAA dehydrogenase E2 protein] N6-S-[2-methylbutanoyl]dihydrolipoyl-L-lysine + CoA  (cytosol)
   Genes: FisN_22Hh145 and FisN_22Lh145

493. 3-methyl-2-oxobutanoate dehydrogenase [(S)-2-methylbutanoyl-transferring) (METHYLVALERATE-RXN)
   (3S)-3-methyl-2-oxopentanoate + a [BCAA dehydrogenase E2 protein] N6-lipoyl-L-lysine + H+ <-> an [apo BCAA dehydrogenase E2 protein] N6-S-[2-methylbutanoyl]dihydrolipoyl-L-lysine + CO2  (cytosol)
   Genes: (FisN_30Lh027 and FisN_30Hh027) or (FisN_14Hh092 and FisN_14Lh092)

494. methionyl-tRNA formyltransferase (METHIONYL-TRNA-FORMYLTRANSFERASE-RXN)
   an N10-formyltetrahydrofolate + an L-methionyl-[initiator tRNAMet] -> a tetrahydrofolate + an N-formyl-L-methionyl-[initiator tRNAmet] + H+  (cytosol)
   Genes: FisN_2Hh121 and FisN_2Lh121

495. NADPH-ferrihemoprotein reductase (NADPH--FERRIHEMOPROTEIN-REDUCTASE-RXN)
   an oxidized hemoprotein + NADPH + H+ -> a reduced hemoprotein + NADP+  (cytosol)
   Genes: (FisN_24Lh215 and FisN_24Hh215) or (FisN_22Hu024) or (FisN_3Hh522 and FisN_3Lh522) or (FisN_14Hh083 and FisN_14Lh083) or (FisN_9Hh254 and FisN_9Lh254)